Organism: Marilutibacter alkalisoli. Proteins placed by automatic annotation (unreviewed entries).

Sub-pathway: menaquinol from 1,4-dihydroxy-2-naphthoate
Step 2 of 2: demethylmenaquinone methyltransferase (EC 2.1.1.163); 2-methoxy-6-polyprenyl-1,4-benzoquinol methylase (EC 2.1.1.201). Genes: ubiE (FKV23_14705, A0A514BUX1)
  a 2-demethylmenaquinol + S-adenosyl-L-methionine = a menaquinol + S-adenosyl-L-homocysteine + H(+) [RHEA:42640]
  a 2-methoxy-6-(all-trans-polyprenyl)benzene-1,4-diol + S-adenosyl-L-methionine = a 5-methoxy-2-methyl-3-(all-trans-polyprenyl)benzene-1,4-diol + S-adenosyl-L-homocysteine + H(+) [RHEA:28286]

Pathway: menaquinone biosynthesis (quinol/quinone metabolism) in Marilutibacter alkalisoli.
